Organism: Kribbella shirazensis. Proteins placed by automatic annotation (unreviewed entries).

Other members. Genes: BJY22_006764 (A0A7X5VH17), BJY22_006796 (A0A7X5VHB9), BJY22_005991 (A0A7X6A4G3)

Pathway: methylamine degradation (one-carbon metabolism) in Kribbella shirazensis.
